Hexose metabolism in Trichococcus palustris

Class: Carbohydrate metabolism. Proteins placed by automatic annotation (unreviewed entries).

Member: aldose 1-epimerase (EC 5.1.3.3). Genes: Tpal_2285 (A0A143YVN6)
  alpha-D-glucose = beta-D-glucose [RHEA:10264]
